Pathway: Glycerophospholipid metabolism - Lupinus angustifolius (narrow-leaved blue lupine)
KEGG pathway lang00564
Organism: Lupinus angustifolius (narrow-leaved blue lupine) (Eukaryotes > Plants > Eudicots > Pea family)
Genes are placed on KEGG's reference pathway by orthology. The organism may not use every step.
Class: Metabolism > Lipid metabolism

Phosphatidylethanolamine (PE) biosynthesis, ethanolamine => PE (module M00092, complete in this genome)
1) Ethanolamine => Ethanolamine phosphate. ATP + Ethanolamine <=> ADP + Ethanolamine phosphate (R01468, EC 2.7.1.82). Catalysed by ethanolamine kinase: 109326963, 109327339; choline/ethanolamine kinase: 109345061, 109345062, 109335580, 109346743, 109352762, 109345945, 109344532, 109360738.
2) Ethanolamine phosphate => CDP-ethanolamine. CTP + Ethanolamine phosphate <=> Diphosphate + CDP-ethanolamine (R02038, EC 2.7.7.14). Catalysed by ethanolamine-phosphate cytidylyltransferase: 109360994, 109331717, 109349870, 109351107, 109333049.
3) CDP-ethanolamine => Phosphatidylethanolamine. CDP-ethanolamine + 1,2-Diacyl-sn-glycerol <=> CMP + Phosphatidylethanolamine (R02057, EC 2.7.8.1). Catalysed by ethanolaminephosphotransferase: 109355790, 109328628, 109340274.

Phosphatidylcholine (PC) biosynthesis, choline => PC (module M00090, partly present)
1) Choline => Choline phosphate. ATP + Choline <=> ADP + Choline phosphate (R01021, EC 2.7.1.32). Catalysed by choline/ethanolamine kinase: 109345061, 109345062, 109335580, 109346743, 109352762, 109345945, 109344532, 109360738.
2) Choline phosphate => CDP-choline. CTP + Choline phosphate <=> Diphosphate + CDP-choline (R01890, EC 2.7.7.15). Catalysed by choline-phosphate cytidylyltransferase: 109331143, 109342181, 109333645, 109327694.
3) CDP-choline => Phosphatidylcholine. Reaction R01321. No gene is listed for this step.

Phosphatidylethanolamine (PE) biosynthesis, PA => PS => PE (module M00093, partly present)
1) Phosphatidate => CDP-diacylglycerol. CTP + Phosphatidate <=> Diphosphate + CDP-diacylglycerol (R01799, EC 2.7.7.41). Catalysed by phosphatidate cytidylyltransferase: 109345438, 109359405, 109330183, 109334465.
2) CDP-diacylglycerol => Phosphatidylserine. Reaction R01800. No gene is listed for this step.
3) Phosphatidylserine => Phosphatidylethanolamine. Phosphatidylserine <=> Phosphatidylethanolamine + CO2 (R02055, EC 4.1.1.65). Catalysed by phosphatidylserine decarboxylase: 109330288, 109348893.

Further reactions
  Phosphatidyl-N-methylethanolamine => Phosphatidyl-N-dimethylethanolamine. S-Adenosyl-L-methionine + Phosphatidyl-N-methylethanolamine <=> S-Adenosyl-L-homocysteine + Phosphatidyl-N-dimethylethanolamine (R03424, EC 2.1.1.71). Catalysed by phosphatidyl-N-methylethanolamine N-methyltransferase: 109355783.
  Phosphatidyl-N-dimethylethanolamine => Phosphatidylcholine. S-Adenosyl-L-methionine + Phosphatidyl-N-dimethylethanolamine <=> S-Adenosyl-L-homocysteine + Phosphatidylcholine (R01320, EC 2.1.1.71). Catalysed by phosphatidyl-N-methylethanolamine N-methyltransferase: 109355783.
  Phosphatidylcholine => Phosphatidate. Phosphatidylcholine + H2O <=> Phosphatidate + Choline (R01310, EC 3.1.4.4). Catalysed by phospholipase D1/2: 109327993, 109329727, 109331721, 109348766, 109326104, 109331745, 109357128, 109348226, 109342897, 109343985, 109357430, 109347779, 109354912, 109349027, 109360683, 109362978, 109326249, 109351174, 109340688; phospholipase D3/4: 109343782.
  Phosphatidate => 1,2-Diacyl-sn-glycerol. Phosphatidate + H2O <=> 1,2-Diacyl-sn-glycerol + Orthophosphate (R02239, EC 3.1.3.4). Catalysed by phosphatidate phosphatase LPIN: 109343889, 109336264, 109360901; diacylglycerol diphosphate phosphatase / phosphatidate phosphatase: 109359514, 109341735, 109353428, 109329802, 109346366.
  1,2-Diacyl-sn-glycerol => Phosphatidate. ATP + 1,2-Diacyl-sn-glycerol <=> ADP + Phosphatidate (R02240, EC 2.7.1.107). Catalysed by diacylglycerol kinase (ATP): 109328519, 109351898, 109358603, 109362504, 109353746, 109362362, 109351810, 109343274, 109337234, 109344477, 109346899.
  Phosphatidylcholine => Choline phosphate + 1,2-Diacyl-sn-glycerol. Phosphatidylcholine + H2O <=> 1,2-Diacyl-sn-glycerol + Choline phosphate (R01312, EC 3.1.4.3). Catalysed by phospholipase C: 109333276, 109350271, 109350829, 109350830, 109338084, 109352033.
  Phosphatidylcholine => 1-Acyl-sn-glycero-3-phosphocholine. Phosphatidylcholine + H2O <=> 1-Acyl-sn-glycero-3-phosphocholine + Fatty acid (R01315, EC 3.1.1.4). Catalysed by secretory phospholipase A2: 109351106, 109358080, 109332456; TAG lipase / steryl ester hydrolase / phospholipase A2 / LPA acyltransferase: 109348192, 109337240, 109341517.
  1-Acyl-sn-glycero-3-phosphocholine => Phosphatidylcholine. Acyl-CoA + 1-Acyl-sn-glycero-3-phosphocholine <=> CoA + Phosphatidylcholine (R01318, EC 2.3.1.23). Catalysed by lysophosphatidylcholine acyltransferase / lyso-PAF acetyltransferase: 109339760, 109326694, 109343941, 109334792, 109357437; lysophospholipid acyltransferase: 109349977, 109331888.
  Phosphatidylcholine => 2-Acyl-sn-glycero-3-phosphocholine. Phosphatidylcholine + H2O <=> 2-Acyl-sn-glycero-3-phosphocholine + Fatty acid (R01316, EC 3.1.1.32). Catalysed by phospholipase A1: 109354162, 109354174; phospholipase A1: 109340570, 109332936, 109349504.
  sn-Glycero-3-phosphocholine => sn-Glycerol 3-phosphate + Choline. sn-Glycero-3-phosphocholine + H2O <=> Choline + sn-Glycerol 3-phosphate (R01030, EC 3.1.4.46). Catalysed by glycerophosphoryl diester phosphodiesterase: 109361945, 109344588; glycerophosphodiester phosphodiesterase: 109343525, 109338933, 109339033, 109339037, 109339041, 109339043, 109341940.
  sn-Glycerol 3-phosphate <=> Glycerone phosphate. sn-Glycerol 3-phosphate + NAD+ <=> Glycerone phosphate + NADH + H+ (R00842, EC 1.1.1.8). Catalysed by glycerol-3-phosphate dehydrogenase (NAD+): 109344381, 109348204, 109353134, 109334726, 109350648, 109355880.
  1-Acyl-sn-glycerol 3-phosphate => Phosphatidate. Phosphatidate + CoA <=> 1-Acyl-sn-glycerol 3-phosphate + Acyl-CoA (R02241, EC 2.3.1.51). Catalysed by 1-acyl-sn-glycerol-3-phosphate acyltransferase: 109328158; lysocardiolipin and lysophospholipid acyltransferase: 109325788, 109337315, 109358337; lysophospholipid acyltransferase: 109349977, 109331888; lysophosphatidic acid acyltransferase / lysophosphatidylinositol acyltransferase: 109334615, 109348240, 109342954; TAG lipase / steryl ester hydrolase / phospholipase A2 / LPA acyltransferase: 109348192, 109337240, 109341517.
  sn-Glycerol 3-phosphate <=> Glycerone phosphate. sn-Glycerol 3-phosphate + FAD <=> Glycerone phosphate + FADH2 (R00848, EC 1.1.5.3). Catalysed by glycerol-3-phosphate dehydrogenase: 109361277, 109336584.
  sn-Glycerol 3-phosphate => 1-Acyl-sn-glycerol 3-phosphate. sn-Glycerol 3-phosphate + Acyl-CoA <=> 1-Acyl-sn-glycerol 3-phosphate + CoA (R00851, EC 2.3.1.15). Catalysed by glycerol-3-phosphate O-acyltransferase: 109331671, 109333085; glycerol-3-phosphate O-acyltransferase 3/4: 109345042, 109334743; glycerol-3-phosphate acyltransferase: 109359015, 109328459, 109359643, 109361024, 109355982, 109360604, 109325881, 109346266, 109339920, 109357183, 109341507, 109334985.
  CDP-glycerol => sn-Glycerol 3-phosphate. CDP-glycerol + H2O <=> CMP + sn-Glycerol 3-phosphate (R00855, EC 3.6.1.16). Catalysed by manganese-dependent ADP-ribose/CDP-alcohol diphosphatase: 109362447, 109362932, 109328725.
  Acyl-CoA + sn-Glycerol 3-phosphate => 2-Acyl-sn-glycerol 3-phosphate. sn-Glycerol 3-phosphate + Acyl-CoA <=> 2-Acyl-sn-glycerol 3-phosphate + CoA (R06872, EC 2.3.1.198). Catalysed by glycerol-3-phosphate acyltransferase: 109359015, 109328459, 109359643, 109361024, 109355982, 109360604, 109325881, 109346266, 109339920, 109357183, 109341507, 109334985.
  Phosphatidylserine => 2-Acyl-sn-glycero-3-phosphoserine. Phosphatidylserine + H2O <=> 2-Acyl-sn-glycero-3-phosphoserine + Fatty acid (R04034, EC 3.1.1.32). Catalysed by phospholipase A1: 109354162, 109354174; phospholipase A1: 109340570, 109332936, 109349504.
  2-Acyl-sn-glycero-3-phosphocholine => sn-Glycero-3-phosphocholine. 2-Acyl-sn-glycero-3-phosphocholine + H2O <=> sn-Glycero-3-phosphocholine + Fatty acid (R02747, EC 3.1.1.5). Catalysed by lysophospholipase II: 109343581, 109339151, 109357648, 109347173, 109327966, 109351183, 109326593.
  Phosphatidylethanolamine => Phosphatidate. Phosphatidylethanolamine + H2O <=> Ethanolamine + Phosphatidate (R02051, EC 3.1.4.4). Catalysed by phospholipase D1/2: 109327993, 109329727, 109331721, 109348766, 109326104, 109331745, 109357128, 109348226, 109342897, 109343985, 109357430, 109347779, 109354912, 109349027, 109360683, 109362978, 109326249, 109351174, 109340688; phospholipase D3/4: 109343782.
  Phosphatidylethanolamine => Ethanolamine phosphate + 1,2-Diacyl-sn-glycerol. Phosphatidylethanolamine + H2O <=> 1,2-Diacyl-sn-glycerol + Ethanolamine phosphate (R02052, EC 3.1.4.3). Catalysed by phospholipase C: 109333276, 109350271, 109350829, 109350830, 109338084, 109352033.
  Ethanolamine phosphate => N-Methylethanolamine phosphate. S-Adenosyl-L-methionine + Ethanolamine phosphate <=> S-Adenosyl-L-homocysteine + N-Methylethanolamine phosphate (R02037, EC 2.1.1.103). Catalysed by phosphoethanolamine N-methyltransferase: 109349676, 109331700.
  N-Methylethanolamine phosphate => Phosphodimethylethanolamine. S-Adenosyl-L-methionine + N-Methylethanolamine phosphate <=> S-Adenosyl-L-homocysteine + Phosphodimethylethanolamine (R06868, EC 2.1.1.103). Catalysed by phosphoethanolamine N-methyltransferase: 109349676, 109331700.
  Phosphodimethylethanolamine => Choline phosphate. S-Adenosyl-L-methionine + Phosphodimethylethanolamine <=> S-Adenosyl-L-homocysteine + Choline phosphate (R06869, EC 2.1.1.103). Catalysed by phosphoethanolamine N-methyltransferase: 109349676, 109331700.
  Phosphatidylethanolamine => 1-Acyl-sn-glycero-3-phosphoethanolamine. Phosphatidylethanolamine + H2O <=> 1-Acyl-sn-glycero-3-phosphoethanolamine + Fatty acid (R02053, EC 3.1.1.4). Catalysed by secretory phospholipase A2: 109351106, 109358080, 109332456; TAG lipase / steryl ester hydrolase / phospholipase A2 / LPA acyltransferase: 109348192, 109337240, 109341517.
  sn-Glycero-3-phosphoethanolamine => Ethanolamine + sn-Glycerol 3-phosphate. sn-Glycero-3-phosphoethanolamine + H2O <=> Ethanolamine + sn-Glycerol 3-phosphate (R01470, EC 3.1.4.46). Catalysed by glycerophosphoryl diester phosphodiesterase: 109361945, 109344588; glycerophosphodiester phosphodiesterase: 109343525, 109338933, 109339033, 109339037, 109339041, 109339043, 109341940.
  1-Acyl-sn-glycero-3-phosphoethanolamine => Phosphatidylethanolamine. Phosphatidylethanolamine + CoA <=> 1-Acyl-sn-glycero-3-phosphoethanolamine + Acyl-CoA (R04480, EC 2.3.1.23). Catalysed by lysophospholipid acyltransferase: 109349977, 109331888.
  Phosphatidylethanolamine => 2-Acyl-sn-glycero-3-phosphoethanolamine. Phosphatidylethanolamine + H2O <=> 2-Acyl-sn-glycero-3-phosphoethanolamine + Fatty acid (R02054, EC 3.1.1.32). Catalysed by phospholipase A1: 109354162, 109354174; phospholipase A1: 109340570, 109332936, 109349504.
  2-Acyl-sn-glycero-3-phosphoethanolamine => sn-Glycero-3-phosphoethanolamine. 2-Acyl-sn-glycero-3-phosphoethanolamine + H2O <=> Fatty acid + sn-Glycero-3-phosphoethanolamine (R03417, EC 3.1.1.5). Catalysed by lysophospholipase II: 109343581, 109339151, 109357648, 109347173, 109327966, 109351183, 109326593.
  Phosphatidylethanolamine => Phosphatidylserine. Phosphatidylethanolamine + L-Serine <=> Phosphatidylserine + Ethanolamine (R07376, EC 2.7.8.29). Catalysed by phosphatidylserine synthase 2: 109354405, 109334974, 109346371.
  CDP-diacylglycerol => Phosphatidylglycerophosphate. CDP-diacylglycerol + sn-Glycerol 3-phosphate <=> CMP + Phosphatidylglycerophosphate (R01801, EC 2.7.8.5). Catalysed by CDP-diacylglycerol---glycerol-3-phosphate 3-phosphatidyltransferase: 109354885, 109327411, 109335028.
  Phosphatidylglycerophosphate => Phosphatidylglycerol. Phosphatidylglycerophosphate + H2O <=> Phosphatidylglycerol + Orthophosphate (R02029, EC 3.1.3.27). Catalysed by phosphatidylglycerophosphatase: 109357348.
  Phosphatidylglycerol => 1,2-Diacyl-sn-glycerol + 1,2-Diacyl-sn-glycerol. Phosphatidylglycerol + H2O <=> 1,2-Diacyl-sn-glycerol + sn-Glycerol 3-phosphate (R02027, EC 3.1.4.3). Catalysed by phospholipase C: 109333276, 109350271, 109350829, 109350830, 109338084, 109352033.
  CDP-diacylglycerol + Phosphatidylglycerol => Cardiolipin. Phosphatidylglycerol + CDP-diacylglycerol <=> Cardiolipin + CMP (R02030, EC 2.7.8.41). Catalysed by cardiolipin synthase (CMP-forming): 109352880.
  Monolysocardiolipin => Cardiolipin. Acyl-CoA + Monolysocardiolipin <=> CoA + Cardiolipin (R09037, EC 2.3.1.-). Catalysed by monolysocardiolipin acyltransferase: 109329621, 109345810, 109331149; lysocardiolipin and lysophospholipid acyltransferase: 109325788, 109337315, 109358337.
  CDP-diacylglycerol => 1-Phosphatidyl-D-myo-inositol. CDP-diacylglycerol + myo-Inositol <=> CMP + 1-Phosphatidyl-D-myo-inositol (R01802, EC 2.7.8.11). Catalysed by CDP-diacylglycerol--inositol 3-phosphatidyltransferase: 109353393, 109353219, 109325167.
  1-Acylglycerophosphoinositol => 1-Phosphatidyl-D-myo-inositol. Acyl-CoA + 1-Acylglycerophosphoinositol <=> CoA + 1-Phosphatidyl-D-myo-inositol (R09034, EC 2.3.1.-). Catalysed by lysocardiolipin and lysophospholipid acyltransferase: 109325788, 109337315, 109358337; lysophospholipid acyltransferase: 109349977, 109331888; lysophosphatidic acid acyltransferase / lysophosphatidylinositol acyltransferase: 109334615, 109348240, 109342954.
  1-Acyl-sn-glycero-3-phosphoserine => Phosphatidylserine. Acyl-CoA + 1-Acyl-sn-glycero-3-phosphoserine <=> CoA + Phosphatidylserine (R09035, EC 2.3.1.-). Catalysed by lysophospholipid acyltransferase: 109349977, 109331888.
  1-Acyl-sn-glycero-3-phosphoglycerol => Phosphatidylglycerol. Acyl-CoA + 1-Acyl-sn-glycero-3-phosphoglycerol <=> CoA + Phosphatidylglycerol (R09036, EC 2.3.1.-). Catalysed by lysophosphatidylcholine acyltransferase / lyso-PAF acetyltransferase: 109339760, 109326694, 109343941, 109334792, 109357437; lysocardiolipin and lysophospholipid acyltransferase: 109325788, 109337315, 109358337; lysophospholipid acyltransferase: 109349977, 109331888.
  L-Serine => Ethanolamine. L-Serine <=> Ethanolamine + CO2 (R12757, EC 4.1.1.-). Catalysed by serine decarboxylase: 109340626, 109334275.

Modules complete in this genome
  Phosphatidylethanolamine (PE) biosynthesis, ethanolamine => PE (M00092)
